Guanine degradation in Chromobacterium violaceum ATCC 12472

Class: Purine metabolism. Proteins placed by automatic annotation (unreviewed entries).

Sub-pathway: xanthine from guanine
Step 1 of 1: guanine deaminase (EC 3.5.4.3). Genes: CV_0578 (Q7P0I9)
  guanine + H2O + H(+) = xanthine + NH4(+) [RHEA:14665]
